L-valine biosynthesis in Actinomadura litoris

Class: Amino-acid biosynthesis. Proteins placed by automatic annotation (unreviewed entries).

Sub-pathway: L-valine from pyruvate
Step 1 of 4: acetolactate synthase (EC 2.2.1.6). Genes: ilvN (GNZ18_40175, A0A7K1LEC8), GNZ18_40180 (A0A7K1LEY5)
  2 pyruvate + H(+) = (2S)-2-acetolactate + CO2 [RHEA:25249]
Step 2 of 4: ketol-acid reductoisomerase (NADP(+)) (EC 1.1.1.86); ketol-acid reductoisomerase [NAD(P)(+)] (EC 1.1.1.383). Genes: ilvC (GNZ18_40170, A0A7K1LEL8)
  (2R)-2,3-dihydroxy-3-methylbutanoate + NADP(+) = (2S)-2-acetolactate + NADPH + H(+) [RHEA:22068]
  (2R,3R)-2,3-dihydroxy-3-methylpentanoate + NADP(+) = (S)-2-ethyl-2-hydroxy-3-oxobutanoate + NADPH + H(+) [RHEA:13493]
Step 3 of 4: dihydroxy-acid dehydratase (EC 4.2.1.9). Genes: ilvD (GNZ18_19635, A0A7K1L2Z7)
  (2R,3R)-2,3-dihydroxy-3-methylpentanoate = (S)-3-methyl-2-oxopentanoate + H2O [RHEA:27694]
  (2R)-2,3-dihydroxy-3-methylbutanoate = 3-methyl-2-oxobutanoate + H2O [RHEA:24809]
Step 4 of 4: branched-chain-amino-acid transaminase (EC 2.6.1.42). Genes: ilvE (GNZ18_20770, A0A7K1L3K6)
  L-leucine + 2-oxoglutarate = 4-methyl-2-oxopentanoate + L-glutamate [RHEA:18321]
  L-valine + 2-oxoglutarate = 3-methyl-2-oxobutanoate + L-glutamate [RHEA:24813]
  L-isoleucine + 2-oxoglutarate = (S)-3-methyl-2-oxopentanoate + L-glutamate [RHEA:24801]
Step 4 of 4: branched-chain-amino-acid transaminase (EC 2.6.1.42). Genes: GNZ18_40110 (A0A7K1LE83)
  L-isoleucine + 2-oxoglutarate = (S)-3-methyl-2-oxopentanoate + L-glutamate [RHEA:24801]
  L-leucine + 2-oxoglutarate = 4-methyl-2-oxopentanoate + L-glutamate [RHEA:18321]
  L-valine + 2-oxoglutarate = 3-methyl-2-oxobutanoate + L-glutamate [RHEA:24813]
